Nuclear Envelope (NE) Reassembly

Organism: Dictyostelium discoideum
Source: Reactome R-DDI-2995410; GO: mitotic nuclear membrane reassembly (GO:0007084)

Inferred computationally, by protein orthology, from the curated human pathway; names of forms and residue numbers follow that pathway's proteins.

Parent pathway: Mitotic Anaphase
Child pathways:
- Postmitotic nuclear pore complex (NPC) reformation
- Sealing of the nuclear envelope (NE) by ESCRT-III

Evidence (PubMed): 23498932, 29119545

Genes (sub-pathways included) (17): DDB_G0267886, DDB_G0278255, DDB_G0281889, DDB_G0285563, DDB_G0287165, DDB_G0289029, DDB_G0293138, SUMO, chmp2a2, chmp3, chmp4, chmp6, ranA, tubA, tubB, ubc9, vps4